Gut microbiome atlas model msp_0634, a genome-scale metabolic model of unclassified Flavonifractor (metagenomic species pangenome msp_0634): subsystems with one or two reactions
The model file names no subsystems; reactions are grouped by the subsystem or pathway that their identifiers have in BiGG, VMH, KEGG or MetaCyc, so a group may be only a fragment of its pathway.

(aminomethyl)phosphonate degradation
1. Pyrophosphate phosphohydrolase, EC 3.6.1.1
   H2O + PPi → 2 Phosphate + 2 H+  (cytosol)

pyruvate fermentation to acetate and lactate I
1. pyruvate:NAD+ 2-oxidoreductase (CoA-acetylating), EC 1.2.4.1, 1.8.1.4, 2.3.1.12, 1.2.1.51
   NAD + CoA + Pyruvate → NADH + CO2 + Acetyl-CoA  (cytosol)

glucose and glucose-1-phosphate degradation
1. D-Glucose-1-phosphate phosphohydrolase, EC 3.1.3.10
   H2O + Glucose-1-phosphate → Phosphate + D-Glucose + H+  (cytosol)

Carbon fixation pathways in prokaryotes
1. (3S)-Citryl-CoA oxaloacetate-lyase, EC 4.1.3.34
   Acetyl-CoA + Oxaloacetate → (3S)-Citryl-CoA  (cytosol)

D-Alanine metabolism
1. L-Alanine racemase, EC 5.1.1.1
   L-Alanine ⇌ D-Alanine  (cytosol)
2. D-AlanineD-Alanine ligase (ADP-forming), EC 6.3.2.4
   ATP + 2 D-Alanine → ADP + Phosphate + H+ + Ala-Ala  (cytosol)

Synthesis and degradation of ketone bodies
1. (S)-3-Hydroxy-3-methylglutaryl-CoA acetoacetate-lyase, EC 4.1.3.4
   HMG-CoA ⇌ Acetyl-CoA + Acetoacetate  (cytosol)
2. Succinyl-CoA:3-oxo-acid CoA-transferase, EC 2.8.3.5
   Succinyl-CoA + Acetoacetate ⇌ Succinate + Acetoacetyl-CoA  (cytosol)

superpathway of chorismate metabolism
1. GTP 7,8-8,9-dihydrolase, EC 3.5.4.16
   H2O + GTP → Formate + H+ + 7,8-Dihydroneopterin 3'-triphosphate  (cytosol)

Lysine degradation
1. L-Lysine carboxy-lyase, EC 4.1.1.18
   L-Lysine + H+ → CO2 + Cadaverine  (cytosol)
2. 5,10-Methylenetetrahydrofolate:glycine hydroxymethyltransferase, EC 2.1.2.1, 4.1.2.-
   Glycine + 4-Trimethylammoniobutanal ⇌ 3-Hydroxy-N6,N6,N6-trimethyl-L-lysine  (cytosol)

S-methyl-5-thio-alpha-D-ribose 1-phosphate degradation II
1. O-Acetyl-L-homoserine acetate-lyase (adding methanethiol), EC 2.5.1.49, 4.2.99.10
   MTTL + O-Acetyl-L-homoserine → Acetate + L-Methionine + H+  (cytosol)

beta-Alanine metabolism
1. Propanoyl-CoA:(acceptor) 2,3-oxidoreductase, EC 1.3.99.3
   Acrylyl-CoA + FADH2 → FAD + Propionyl-CoA  (cytosol)

glycerol degradation V
1. Phosphoenolpyruvate:glycerone phosphotransferase, EC 2.7.1.121
   Phosphoenolpyruvate + Glycerone → Pyruvate + Glycerone-phosphate  (cytosol)

Biotin metabolism
1. Biotin:CoA ligase (AMP-forming), EC 6.2.1.11, 6.3.4.9, 6.3.4.10, 6.3.4.11, 6.3.4.15
   PPi + Biotinyl-5-AMP → ATP + H+ + BIOT  (cytosol)
2. Biotinyl-5'-AMP:apo-[carboxylase] ligase (AMP-forming), EC 6.3.4.9, 6.3.4.10, 6.3.4.11, 6.3.4.15
   Biotinyl-5-AMP + Apo-[carboxylase] → AMP + Holo-[carboxylase]  (cytosol)

4-hydroxyphenylacetate degradation
1. 4-hydroxy-2-oxo-heptandioate succinate semialdehyde-lyase, EC 4.1.2.-
   4-Hydroxy-2-ketopimelate ⇌ Pyruvate + 4-Oxobutanoate  (cytosol)

Tyrosine metabolism
1. rxn01203, EC 4.1.2.-
   2,4-Dihydroxyhept-2-enedioate → Pyruvate + 4-Oxobutanoate  (cytosol)
2. 4-Hydroxyphenylacetate:CoA ligase (AMP-forming), EC 6.2.1.30, 6.2.1.-
   ATP + CoA + H+ + 4-Hydroxyphenylacetate → PPi + AMP + 4-Hydroxyphenylacetyl-CoA  (cytosol)

L-idonate degradation
1. D-Gluconate:NAD+ 5-oxidoreductase, EC 1.1.1.69
   NADH + H+ + 5-Dehydrogluconate → NAD + GLCN  (cytosol)
2. D-Gluconate:NADP+ 5-oxidoreductase, EC 1.1.1.69
   NADPH + H+ + 5-Dehydrogluconate → NADP + GLCN  (cytosol)

sedoheptulose bisphosphate bypass
1. ATP:Sedoheptulose 7-phosphate 1-phosphotransferase, EC 2.7.1.11
   ATP + Sedoheptulose7-phosphate → ADP + Sedoheptulose 1,7-bisphosphate  (cytosol)

Caprolactam degradation
1. cyclohexanol:NAD+ oxidoreductase, EC 1.1.1.90, 1.1.1.245
   NADH + H+ + Cyclohexanone → NAD + Hexalin  (cytosol)

L-lysine biosynthesis I
1. L-Aspartate-4-semialdehyde hydro-lyase (adding pyruvate and, EC 4.2.1.52
   Pyruvate + L-Aspartate4-semialdehyde → 2 H2O + H+ + Dihydrodipicolinate  (cytosol)

C5-Branched dibasic acid metabolism
1. Succinyl-CoA:citramalate CoA-transferase, EC 2.8.3.7
   Succinyl-CoA + Itaconate ⇌ Succinate + Itaconyl-CoA  (cytosol)

Tropane, piperidine and pyridine alkaloid biosynthesis
1. pseudotropine:NADP+ 3-oxidoreductase, EC 1.1.1.206, 1.1.1.236
   NADPH + H+ + Tropinone → NADP + Tropine  (cytosol)

superpathway of pentose and pentitol degradation
1. D-Arabinonate hydro-lyase, EC 4.2.1.5
   D-Arabinonate → H2O + 2-Dehydro-3-deoxy-D-xylonate  (cytosol)

L-cysteine degradation III
1. 3-mercaptopyruvate:cyanide sulfurtransferase, EC 2.8.1.2
   HCN + Mercaptopyruvate ⇌ Pyruvate + H+ + Thiocyanate  (cytosol)

superpathway of seleno-compound metabolism
1. O3-Acetyl-L-serine acetate-lyase (adding hydrogen sulfide), EC 2.5.1.47
   O-Acetyl-L-serine + Selenide ⇌ Acetate + H+ + Selenocysteine  (cytosol)

arachidonate metabolites biosynthesis
1. (5-Glutamyl)-peptide:amino-acid 5-glutamyltransferase, EC 2.3.2.2
   H2O + Leukotriene C4 ⇌ L-Glutamate + LTD4  (cytosol)

Steroid hormone biosynthesis
1. Estrone 3-sulfate sulfohydrolase, EC 3.1.6.1
   H2O + Estrone 3-sulfate → Sulfate + H+ + Estrone  (cytosol)

D-Arginine and D-ornithine metabolism
1. D-threo-2,4-diaminopentanoate:NADP+ oxidoreductase(phosphorylating), EC 1.2.1.12, 1.4.1.12
   H2O + NADP + 2,4-Diaminopentanoate ⇌ NADPH + NH3 + H+ + 2-Amino-4-oxopentanoate  (cytosol)

Phenylpropanoid biosynthesis
1. beta-D-Glucosyl-2-coumarinate glucohydrolase, EC 3.2.1.21
   H2O + beta-D-Glucosyl-2-coumarinate → D-Glucose + 2-Coumarinate  (cytosol)

Polycyclic aromatic hydrocarbon degradation
1. cis-4,5-dihydroxycyclohexa-1(6),2-diene-1,2-dicarboxylate:NAD+, EC 1.3.1.64
   NAD + Phthalate-4,5-cis-dihydrodiol → NADH + H+ + 4,5-Dihydroxyphthalate  (cytosol)

Chlorocyclohexane and chlorobenzene degradation
1. Chloroacetic acid halidohydrolase, EC 3.8.1.2, 3.8.1.3
   H2O + Chloroacetic acid ⇌ H+ + Cl- + Glycolate  (cytosol)

poly(ribitol phosphate) wall teichoic acid biosynthesis I (B. subtilis)
1. UDP-N-acetyl-D-mannosamine:N-acetyl-beta-D-, EC 2.4.1.187
   UDP-N-acetyl-D-mannosamine + Undecaprenyl diphospho N-acetyl-glucosamine ⇌ UDP + N-Acetyl-beta-D-mannosaminyl-1,4-N-acetyl-D- glucosaminyldiphosphoundecaprenol  (cytosol)

acetyl-CoA fermentation to butanoate II
1. (S)-3-Hydroxybutanoyl-CoA:NADP+ oxidoreductase, EC 1.1.1.157
   NADPH + H+ + Acetoacetyl-CoA → NADP + 3-Hydroxybutanoyl-CoA  (cytosol)

Butirosin and neomycin biosynthesis
1. FMNH2:NAD+ oxidoreductase, EC 1.5.1.29
   NADH + FMN + H+ → NAD + FMNH2  (cytosol)
2. FMNH2:NADP+ oxidoreductase, EC 1.5.1.29
   NADPH + FMN + H+ → NADP + FMNH2  (cytosol)

Biosynthesis of ansamycins
1. sedoheptulose-7-phosphate:D-glyceraldehyde-3-phosphate, EC 2.2.1.1
   ribose-5-phosphate + Aminofructose 6-phosphate → Sedoheptulose7-phosphate + Iminoerythrose 4-phosphate  (cytosol)

oxalate degradation II
1. formyl-CoA:oxalate CoA-transferase, EC 2.8.3.16
   Oxalate + Formyl-CoA ⇌ Formate + Oxalyl-CoA  (cytosol)

long-chain fatty acid activation
1. fatty-acid--CoA ligase (tetradecanoate), EC 6.2.1.3
   ATP + CoA + H+ + Myristic acid → PPi + AMP + Myristoyl-CoA  (cytosol)

Ether lipid metabolism
1. rxn06663, EC 1.1.1.101
   NADPH + H+ + O-Alkylglycerone phosphate → NADP + 1-Alkyl-sn-glycero-3-phosphate  (cytosol)
2. Acetyl-CoA:1-alkyl-sn-glycero-3-phosphate 2-O-acetyltransferase, EC 2.3.1.51
   Acyl-CoA + 1-Alkyl-sn-glycero-3-phosphate → CoA + 2-Acyl-1-alkyl-sn-glycero-3-phosphate  (cytosol)

Glycosphingolipid biosynthesis - ganglio series
1. N-Acetyl-D-galactosaminyl-(N-acetylneuraminyl)-D-galactosyl-D-, EC 3.2.1.52
   H2O + GM2 → N-Acetyl-D-chondrosamine + GM3  (cytosol)

Penicillin and cephalosporin biosynthesis
1. Penicillin hydrolase, EC 3.5.2.6
   H2O + Penam → H+ + Penicilloic acid  (cytosol)

UREA CYCLE
1. rxn07456, EC 6.3.5.5
   2 ATP + NH3 + H2CO3 → 2 ADP + Phosphate + H+ + Carbamoylphosphate  (cytosol)

vancomycin resistance I
1. D-Ala-D-Ala dipeptidase, EC 3.4.13.22, 3.4.17.14
   H2O + Ala-Ala ⇌ 2 D-Alanine  (cytosol)

Biosynthesis of unsaturated fatty acids
1. rxn07573, EC 1.1.1.-
   NADPH + H+ + 3-Oxostearoyl-CoA → NADP + 3-Hydroxystearoyl-CoA  (cytosol)

enterobacterial common antigen biosynthesis
1. UDP-N-acetylglucosamine:undecaprenylphosphate N-acetylglucosamine -1-phosphate transferase, EC 2.7.8.33
   UDP-N-acetylglucosamine + Undecaprenylphosphate ⇌ UMP + Undecaprenyl diphospho N-acetyl-glucosamine  (cytosol)

superpathway of cytosolic glycolysis (plants), pyruvate dehydrogenase and TCA cycle
1. 2-Oxogluterate dehydrogenase, EC 1.2.4.2, 1.8.1.4, 2.3.1.61
   NAD + CoA + 2-Oxoglutarate → NADH + CO2 + Succinyl-CoA  (cytosol)

superpathway of branched chain amino acid biosynthesis
1. ketol-acid reductoisomerase (2-Acetolactate), EC 1.1.1.86
   NADPH + H+ + 2-Aceto-2-hydroxybutanoate → NADP + 2,3-Dihydroxy-3-methylvalerate  (cytosol)

spermine and spermidine degradation I
1. Spermidine acetyltransferase, EC 2.3.1.57
   Acetyl-CoA + Spermidine → CoA + H+ + N1-Acetylspermidine  (cytosol)

superpathway of phospholipid biosynthesis I (bacteria)
1. stearoyl-glycerol-3-phosphate O-acyltransferase, EC 2.3.1.15
   Glycerol-3-phosphate + strcoa → CoA + 1-octadecanoyl-sn-glycerol 3-phosphate  (cytosol)

Arachidonic acid metabolism
1. (5-Glutamyl)-peptide:amino-acid 5-glutamyltransferase, EC 2.3.2.2
   Leukotriene C4 + Amino acid ⇌ LTD4 + 5-L-Glutamyl amino acid  (cytosol)

Drug metabolism - cytochrome P450
1. aldophosphamide:glutathione R-transferase, EC 2.5.1.18
   GSH + Aldophosphamide ⇌ H2O + 4-Glutathionyl cyclophosphamide  (cytosol)

Retinol metabolism
1. retinol: NADP+ oxidoreductase, EC 1.1.1.-, 1.1.1.300
   NADPH + H+ + Retinal → NADP + Retinol  (cytosol)

Fluorobenzoate degradation
1. Glutathione S-transferase, EC 2.5.1.18
   GSH + R-CN ⇌ H+ + HCN + R-S-Glutathione  (cytosol)

Phosphonate and phosphinate metabolism
1. acetyl-CoA:demethylphosphinothricin N-acetyltransferase, EC 2.3.1.-, 2.3.1.183
   Acetyl-CoA + Demethylphosphinothricin ⇌ CoA + N-Adpt  (cytosol)

sulfide oxidation III (persulfide dioxygenase)
1. S-sulfanylglutathione:oxygen oxidoreductase, EC 1.13.11.18
   H2O + O2 + S-Sulfanylglutathione → GSH + Sulfite  (cytosol)

ketogluconate metabolism
1. 2-dehydro-L-idonate:NADP+ 5-oxidoreductase, EC 1.1.1.274
   NADP + L-Sorbosonate ⇌ NADPH + H+ + 2,5-diketo-D-gluconate  (cytosol)

ATP biosynthesis
1. ATP synthase (four protons for one ATP) (periplasm), EC 3.6.3.14, 7.1.2.2
   ADP [cytosol] + Phosphate [cytosol] + 4 H+ [extracellularC] → H2O [cytosol] + ATP [cytosol] + 3 H+ [cytosol]

L-leucine degradation I
1. 4-Methyl-2-oxopentanoate:NAD+ oxidoreductase, EC 1.2.1.25
   ADP + Phosphate + Isovaleryl-CoA → ATP + CoA + Isovaleric acid  (cytosol)